Organism: Microbacterium ginsengiterrae. Proteins placed by automatic annotation (unreviewed entries).

Sub-pathway: S-adenosyl-L-methionine from L-methionine
Step 1 of 1: methionine adenosyltransferase (EC 2.5.1.6). Genes: metK (HD600_002631, A0A7W9FEA2)
  L-methionine + ATP + H2O = S-adenosyl-L-methionine + phosphate + diphosphate [RHEA:21080]

Pathway: S-adenosyl-L-methionine biosynthesis (amino-acid biosynthesis) in Microbacterium ginsengiterrae.
